Organism: Aegilops tauschii
Source: MapMan bin assignment (PLAZA 5.0)

Genes assigned to this bin (2):
- AET1Gv20387000
- AET4Gv20045100

MapMan bin: Photosynthesis > photophosphorylation > cytochrome b6/f complex > component PetD/IV
Identifier: 1.1.2.4
Parent bin: Photosynthesis > photophosphorylation > cytochrome b6/f complex
